Methionine Metabolism in Moraxella ovis 199 55
Subsystem of EMBL GEMs Moraxella ovis 199 55, a genome-scale metabolic model of Moraxella ovis 199 55. It holds 11 reactions and 7 genes.
The model file names no subsystems; reactions are grouped by the subsystem or pathway that their identifiers have in BiGG, VMH, KEGG or MetaCyc, so a group may be only a fragment of its pathway.

1. Homoserine O trans acetylase, EC 2.3.1.31
   Acetyl-CoA + L-Homoserine <-> CoA + O Acetyl L homoserine  (cytosol)
   Genes: WP_063514446.1 and WP_084260668.1

2. Metb1, EC 2.5.1.48
   L-Cysteine + O Acetyl L homoserine -> Acetate + L-Cystathionine + H+  (cytosol)

3. Cystathionine g lyase, EC 4.4.1.1
   L-Cystathionine + H2O -> 2-Oxobutanoate + L-Cysteine + Ammonium  (cytosol)

4. Adenosylhomocysteinase, EC 3.3.1.1
   S-Adenosyl-L-homocysteine + H2O <-> Adenosine + L-Homocysteine  (cytosol)
   Genes: WP_063513745.1

5. METS, EC 2.1.1.13
   5-Methyltetrahydrofolate + L-Homocysteine -> L-Methionine + 5,6,7,8-Tetrahydrofolate  (cytosol)

6. Methionine adenosyltransferase, EC 2.5.1.6
   ATP + H2O + L-Methionine -> S-Adenosyl-L-methionine + Phosphate + Diphosphate  (cytosol)
   Genes: WP_063513766.1

7. Cytosine 5 methyltransferase, EC 2.1.1.37
   S-Adenosyl-L-methionine + Cytosine <-> S-Adenosyl-L-homocysteine + H+ + 5-Methylcytosine  (cytosol)

8. Methionine oxidation (spontaneous)
   Hydrogen peroxide + L-Methionine -> H2O + L-Methionine Sulfoxide  (cytosol)
   Genes: none (spontaneous)

9. L-methionine-S-oxide reductase, EC 1.8.4.14
   L-Methionine Sulfoxide + Reduced thioredoxin -> H2O + L-Methionine + Oxidized thioredoxin  (cytosol)
   Genes: WP_063513563.1 or (WP_063513563.1 and WP_063514638.1)

10. Methionine oxidation 2 (spontaneous)
   Hydrogen peroxide + L-Methionine -> H2O + L-methionine-R-sulfoxide  (cytosol)
   Genes: none (spontaneous)

11. L-methionine-R-sulfoxide reductase, EC 1.8.4.14
   L-methionine-R-sulfoxide + Reduced thioredoxin -> H2O + L-Methionine + Oxidized thioredoxin  (cytosol)
   Genes: WP_063513563.1 or WP_063514206.1 or (WP_063514206.1 and WP_063514638.1)

Genes: WP_063513745.1, WP_063514446.1, WP_084260668.1, WP_063513766.1, WP_063513563.1, WP_063514638.1, WP_063514206.1